Tryptophan metabolism - Thermococcus sp. 2319x1
KEGG pathway thv00380
Organism: Thermococcus sp. 2319x1 (Prokaryotes > Archaea > Methanobacteriota > Thermococcus)
The steps and any description are KEGG's general ones. This genome's genes are matched to them by orthology.
Class: Metabolism > Amino acid metabolism

Reactions:
  (Indol-3-yl)acetamide => Indole-3-acetate. (Indol-3-yl)acetamide + H2O <=> Indole-3-acetate + Ammonia (R03096, EC 3.5.1.4). Catalysed by amidase: ADU37_CDS08140.
  Acetoacetyl-CoA => Acetyl-CoA. 2 Acetyl-CoA <=> CoA + Acetoacetyl-CoA (R00238, EC 2.3.1.9). Catalysed by acetyl-CoA C-acetyltransferase: ADU37_CDS10680.
